Folate transport and metabolism - Gordonia hongkongensis
KEGG pathway ghn04981
Organism: Gordonia hongkongensis (Prokaryotes > Bacteria > Actinomycetota > Gordonia)
Derived from the reference map by orthology, which does not show that the pathway is active here.
Class: Organismal Systems > Digestive system

[Genes]
* MVF96_07055: 5-formyltetrahydrofolate cyclo-ligase [K01934; EC 6.3.3.2]
* MVF96_10670: dihydrofolate reductase [K00287; EC 1.5.1.3]
* MVF96_08110: serine hydroxymethyltransferase [K00600; EC 2.1.2.1]
* MVF96_09385: serine hydroxymethyltransferase [K00600; EC 2.1.2.1]
* MVF96_10665: thymidylate synthase [K00560; EC 2.1.1.45]
* metH (MVF96_11955): methionine synthase [K00548; EC 2.1.1.13]
